A KEGG organism pathway
Organism: Salmonella sp. SSDFZ69 (Prokaryotes > Bacteria > Enterobacteria > Salmonella)
The steps and any description are KEGG's general ones. This genome's genes are matched to them by orthology.

[Reaction sequence 1]
1. L-Valine <=> 3-Methyl-2-oxobutanoic acid. L-Valine + 2-Oxoglutarate <=> 3-Methyl-2-oxobutanoic acid + L-Glutamate (R01214, EC 2.6.1.42). Catalysed by branched-chain amino acid aminotransferase: ilvE (EOS98_22830).
2. 3-Methyl-2-oxobutanoic acid => 2-Dehydropantoate. 5,10-Methylenetetrahydrofolate + 3-Methyl-2-oxobutanoic acid + H2O <=> Tetrahydrofolate + 2-Dehydropantoate (R01226, EC 2.1.2.11). Catalysed by 3-methyl-2-oxobutanoate hydroxymethyltransferase: panB (EOS98_18300).
3. 2-Dehydropantoate <=> (R)-Pantoate. (R)-Pantoate + NADP+ <=> 2-Dehydropantoate + NADPH + H+ (R02472, EC 1.1.1.169). Catalysed by 2-dehydropantoate 2-reductase: EOS98_16940, EOS98_06080.
4. New starting compound: L-Aspartate => beta-Alanine. L-Aspartate <=> beta-Alanine + CO2 (R00489, EC 4.1.1.11). Catalysed by aspartate 1-decarboxylase: panD (EOS98_18310).
5. (R)-Pantoate + beta-Alanine => Pantothenate. ATP + (R)-Pantoate + beta-Alanine <=> AMP + Diphosphate + Pantothenate (R02473, EC 6.3.2.1). Catalysed by pantoate--beta-alanine ligase: EOS98_18305.

[Reaction sequence 2]
1. Pantothenate => D-4'-Phosphopantothenate. ATP + Pantothenate <=> ADP + D-4'-Phosphopantothenate (R03018, EC 2.7.1.33). Catalysed by type I pantothenate kinase: EOS98_21630.
2. D-4'-Phosphopantothenate => (R)-4'-Phosphopantothenoyl-L-cysteine. CTP + D-4'-Phosphopantothenate + L-Cysteine <=> CMP + Diphosphate + (R)-4'-Phosphopantothenoyl-L-cysteine (R04231, EC 6.3.2.5). Catalysed by phosphopantothenoylcysteine decarboxylase / phosphopantothenate---cysteine ligase: coaBC (EOS98_00580).
3. (R)-4'-Phosphopantothenoyl-L-cysteine => Pantetheine 4'-phosphate. (R)-4'-Phosphopantothenoyl-L-cysteine <=> Pantetheine 4'-phosphate + CO2 (R03269, EC 4.1.1.36). Catalysed by phosphopantothenoylcysteine decarboxylase / phosphopantothenate---cysteine ligase: coaBC.
4. Pantetheine 4'-phosphate <=> Dephospho-CoA. ATP + Pantetheine 4'-phosphate <=> Diphosphate + Dephospho-CoA (R03035, EC 2.7.7.3). Catalysed by pantetheine-phosphate adenylyltransferase: EOS98_00605.
5. Dephospho-CoA => CoA. ATP + Dephospho-CoA <=> ADP + CoA (R00130, EC 2.7.1.24). Catalysed by dephospho-CoA kinase: EOS98_18520.

[Further reactions]
* Pantetheine 4'-phosphate <=> Dephospho-CoA. Dephospho-CoA + H2O <=> Pantetheine 4'-phosphate + AMP (R03036, EC 3.6.1.9). Catalysed by nucleoside triphosphate diphosphatase: EOS98_04715.
* CoA + Apo-[acyl-carrier protein] => Acyl-carrier protein + Adenosine 3',5'-bisphosphate. CoA + Apo-[acyl-carrier protein] <=> Adenosine 3',5'-bisphosphate + Acyl-carrier protein (R01625, EC 2.7.8.7, 2.7.8.-). Catalysed by holo-[acyl-carrier protein] synthase: EOS98_06060; 4'-phosphopantetheinyl transferase: acpT (EOS98_01390).
* Acyl-carrier protein => Pantetheine 4'-phosphate + Apo-[acyl-carrier protein]. Acyl-carrier protein + H2O <=> Pantetheine 4'-phosphate + Apo-[acyl-carrier protein] (R01623, EC 3.1.4.14). Catalysed by acyl carrier protein phosphodiesterase: EOS98_17090.
* Pyruvate => (S)-2-Acetolactate. (S)-2-Acetolactate + CO2 <=> 2 Pyruvate (R00226, EC 2.2.1.6). Catalysed by acetolactate synthase I/II/III large subunit: EOS98_22840, ilvB (EOS98_00215), ilvI (EOS98_18650); acetolactate synthase I/III small subunit: ilvN (EOS98_00220), ilvN (EOS98_18645); acetolactate synthase II small subunit: ilvM (EOS98_22835).
* (S)-2-Acetolactate => (R)-2,3-Dihydroxy-3-methylbutanoate. (R)-2,3-Dihydroxy-3-methylbutanoate + NADP+ <=> (S)-2-Acetolactate + NADPH + H+ (R04439, EC 1.1.1.86). Catalysed by ketol-acid reductoisomerase: EOS98_22800.
* (R)-2,3-Dihydroxy-3-methylbutanoate => 3-Methyl-2-oxobutanoic acid. (R)-2,3-Dihydroxy-3-methylbutanoate <=> 3-Methyl-2-oxobutanoic acid + H2O (R04441, EC 4.2.1.9). Catalysed by dihydroxy-acid dehydratase: EOS98_22825.
* 5,6-Dihydrouracil <=> Uracil. 5,6-Dihydrouracil + NAD+ <=> Uracil + NADH + H+ (R00977, EC 1.3.1.1). Catalysed by dihydropyrimidine dehydrogenase (NAD+) subunit PreT: EOS98_08035; dihydropyrimidine dehydrogenase (NAD+) subunit PreA: preA (EOS98_08030).
* Pantetheine => Pantetheine 4'-phosphate. ATP + Pantetheine <=> ADP + Pantetheine 4'-phosphate (R02971, EC 2.7.1.33). Catalysed by type I pantothenate kinase: EOS98_21630.
* N-((R)-Pantothenoyl)-L-cysteine => (R)-4'-Phosphopantothenoyl-L-cysteine. ATP + N-((R)-Pantothenoyl)-L-cysteine <=> ADP + (R)-4'-Phosphopantothenoyl-L-cysteine (R04391, EC 2.7.1.33). Catalysed by type I pantothenate kinase: EOS98_21630.

Name of this pathway: Pantothenate and CoA biosynthesis - Salmonella sp. SSDFZ69
KEGG pathway salz00770
Class: Metabolism > Metabolism of cofactors and vitamins

[Modules complete in this genome]
* Valine/isoleucine biosynthesis, pyruvate => valine / 2-oxobutanoate => isoleucine (M00019)
* Pantothenate biosynthesis, valine/L-aspartate => pantothenate (M00119)
* Coenzyme A biosynthesis, pantothenate => CoA (M00120)
